Galactose metabolism in Yersinia pseudotuberculosis

Class: Carbohydrate metabolism. Proteins placed by automatic annotation (unreviewed entries).

Member: UDP-glucose 4-epimerase (EC 5.1.3.2). Genes: gne2 (G4WJE3)
  UDP-alpha-D-glucose = UDP-alpha-D-galactose [RHEA:22168]
